# Arginine and proline metabolism - Corynebacterium aurimucosum
KEGG pathway car00330
Organism: Corynebacterium aurimucosum (Prokaryotes > Bacteria > Actinomycetota > Corynebacterium)
The steps and any description are KEGG's general ones. This genome's genes are matched to them by orthology.
Class: Metabolism > Amino acid metabolism

Proline biosynthesis, glutamate => proline (module M00015, complete in this genome)
1. L-Glutamate => L-Glutamyl 5-phosphate. ATP + L-Glutamate <=> ADP + L-Glutamyl 5-phosphate (R00239, EC 2.7.2.11). Catalysed by glutamate 5-kinase: proB (cauri_1863).
2. L-Glutamyl 5-phosphate => L-Glutamate 5-semialdehyde. L-Glutamate 5-semialdehyde + Orthophosphate + NADP+ <=> L-Glutamyl 5-phosphate + NADPH + H+ (R03313, EC 1.2.1.41). Catalysed by glutamate-5-semialdehyde dehydrogenase: proA (cauri_1859).
3. L-Glutamate 5-semialdehyde <=> (S)-1-Pyrroline-5-carboxylate. L-Glutamate 5-semialdehyde <=> (S)-1-Pyrroline-5-carboxylate + H2O (R03314). Non-enzymatic.
4. (S)-1-Pyrroline-5-carboxylate <=> L-Proline. L-Proline + NADP+ <=> (S)-1-Pyrroline-5-carboxylate + NADPH + H+ (R01251, EC 1.5.1.2). Catalysed by pyrroline-5-carboxylate reductase: proC (cauri_0291).

Proline degradation, proline => glutamate (module M00970, complete in this genome)
1. L-Proline => (S)-1-Pyrroline-5-carboxylate. L-Proline + Quinone <=> (S)-1-Pyrroline-5-carboxylate + Hydroquinone (R01253, EC 1.5.5.2). Catalysed by RHH-type transcriptional regulator, proline utilization regulon repressor / proline dehydrogenase / delta 1-pyrroline-5-carboxylate dehydrogenase: putA (cauri_2326).
2. (S)-1-Pyrroline-5-carboxylate <=> L-Glutamate 5-semialdehyde. L-Glutamate 5-semialdehyde <=> (S)-1-Pyrroline-5-carboxylate + H2O (R03314). Non-enzymatic.
3. L-Glutamate 5-semialdehyde => L-Glutamate. L-Glutamate 5-semialdehyde + NADP+ + H2O <=> L-Glutamate + NADPH + H+ (R13148, EC 1.2.1.88). Catalysed by RHH-type transcriptional regulator, proline utilization regulon repressor / proline dehydrogenase / delta 1-pyrroline-5-carboxylate dehydrogenase: putA.

Further reactions
(S)-1-Pyrroline-5-carboxylate <=> L-Proline. L-Proline + NAD+ <=> (S)-1-Pyrroline-5-carboxylate + NADH + H+ (R01248, EC 1.5.1.2). Catalysed by pyrroline-5-carboxylate reductase: proC.
4-Guanidinobutanamide => 4-Guanidinobutanoate. 4-Guanidinobutanamide + H2O <=> 4-Guanidinobutanoate + Ammonia (R03180, EC 3.5.1.4). Catalysed by amidase: cauri_2398.
N-Methylhydantoin <=> N-Carbamoylsarcosine. ATP + N-Methylhydantoin + 2 H2O <=> ADP + Orthophosphate + N-Carbamoylsarcosine (R03187, EC 3.5.2.14). Catalysed by N-methylhydantoinase A: hyuA (cauri_0638); N-methylhydantoinase B: hyuB (cauri_0637).
L-Glutamate 5-semialdehyde => L-Glutamate. L-Glutamate 5-semialdehyde + NAD+ + H2O <=> L-Glutamate + NADH + H+ (R00245, EC 1.2.1.88). Catalysed by RHH-type transcriptional regulator, proline utilization regulon repressor / proline dehydrogenase / delta 1-pyrroline-5-carboxylate dehydrogenase: putA.
(S)-1-Pyrroline-5-carboxylate => L-Glutamate. (S)-1-Pyrroline-5-carboxylate + NAD+ + 2 H2O <=> L-Glutamate + NADH + H+ (R00707, EC 1.2.1.88). Catalysed by RHH-type transcriptional regulator, proline utilization regulon repressor / proline dehydrogenase / delta 1-pyrroline-5-carboxylate dehydrogenase: putA.
L-1-Pyrroline-3-hydroxy-5-carboxylate => Hydroxyproline. Hydroxyproline + NAD+ <=> L-1-Pyrroline-3-hydroxy-5-carboxylate + NADH + H+ (R03291, EC 1.5.1.2). Catalysed by pyrroline-5-carboxylate reductase: proC.
L-1-Pyrroline-3-hydroxy-5-carboxylate => Hydroxyproline. Hydroxyproline + NADP+ <=> L-1-Pyrroline-3-hydroxy-5-carboxylate + NADPH + H+ (R03293, EC 1.5.1.2). Catalysed by pyrroline-5-carboxylate reductase: proC.
L-4-Hydroxyglutamate semialdehyde => L-erythro-4-Hydroxyglutamate. L-erythro-4-Hydroxyglutamate + NADH + H+ <=> L-4-Hydroxyglutamate semialdehyde + NAD+ + H2O (R05051, EC 1.2.1.88). Catalysed by RHH-type transcriptional regulator, proline utilization regulon repressor / proline dehydrogenase / delta 1-pyrroline-5-carboxylate dehydrogenase: putA.
L-1-Pyrroline-3-hydroxy-5-carboxylate => L-erythro-4-Hydroxyglutamate. L-1-Pyrroline-3-hydroxy-5-carboxylate + NAD+ + 2 H2O <=> L-erythro-4-Hydroxyglutamate + NADH + H+ (R04444, EC 1.2.1.88). Catalysed by RHH-type transcriptional regulator, proline utilization regulon repressor / proline dehydrogenase / delta 1-pyrroline-5-carboxylate dehydrogenase: putA.
L-1-Pyrroline-3-hydroxy-5-carboxylate => L-erythro-4-Hydroxyglutamate. L-1-Pyrroline-3-hydroxy-5-carboxylate + NADP+ + 2 H2O <=> L-erythro-4-Hydroxyglutamate + NADPH + H+ (R04445, EC 1.2.1.88). Catalysed by RHH-type transcriptional regulator, proline utilization regulon repressor / proline dehydrogenase / delta 1-pyrroline-5-carboxylate dehydrogenase: putA.
L-Ornithine <=> L-Proline. L-Ornithine <=> L-Proline + Ammonia (R00671, EC 4.3.1.12). Catalysed by ornithine cyclodeaminase: arcB (cauri_1343).

Modules complete in this genome
Proline biosynthesis, glutamate => proline (M00015)
Proline degradation, proline => glutamate (M00970)
